Organism: Yoonia ponticola. Proteins placed by automatic annotation (unreviewed entries).

Sub-pathway: 2-hydroxy-3-oxobutyl phosphate from D-ribulose 5-phosphate
Step 1 of 1: 3,4-dihydroxy-2-butanone-4-phosphate synthase (EC 4.1.99.12). Genes: ribB (FHS72_002397, A0A7W9EYH5)
  D-ribulose 5-phosphate = (2S)-2-hydroxy-3-oxobutyl phosphate + formate + H(+) [RHEA:18457]

Sub-pathway: 5-amino-6-(D-ribitylamino)uracil from GTP
Step 1 of 4: GTP cyclohydrolase II (EC 3.5.4.25). Genes: ribA (FHS72_000213, A0A7W9EWH2)
  GTP + 4 H2O = 2,5-diamino-6-hydroxy-4-(5-phosphoribosylamino)-pyrimidine + formate + 2 phosphate + 3 H(+) [RHEA:23704]
Step 2 of 4: diaminohydroxyphosphoribosylaminopyrimidine deaminase (EC 3.5.4.26); 5-amino-6-(5-phosphoribosylamino)uracil reductase (EC 1.1.1.193). Genes: FHS72_002931 (A0A7W9BMN3)
  2,5-diamino-6-hydroxy-4-(5-phosphoribosylamino)-pyrimidine + H2O + H(+) = 5-amino-6-(5-phospho-D-ribosylamino)uracil + NH4(+) [RHEA:21868]
  5-amino-6-(5-phospho-D-ribitylamino)uracil + NADP(+) = 5-amino-6-(5-phospho-D-ribosylamino)uracil + NADPH + H(+) [RHEA:17845]

Sub-pathway: riboflavin from 2-hydroxy-3-oxobutyl phosphate and 5-amino-6-(D-ribitylamino)uracil
Step 1 of 2: 6,7-dimethyl-8-ribityllumazine synthase (EC 2.5.1.78). Genes: ribH (FHS72_000815, A0A7W9EX20), ribH (FHS72_002398, A0A7W9EYG0)
  (2S)-2-hydroxy-3-oxobutyl phosphate + 5-amino-6-(D-ribitylamino)uracil = 6,7-dimethyl-8-(1-D-ribityl)lumazine + phosphate + 2 H2O + H(+) [RHEA:26152]

Pathway: riboflavin biosynthesis (cofactor biosynthesis) in Yoonia ponticola.
